Pathway: Streptomycin biosynthesis - Aminipila terrae
KEGG pathway amic00521
Organism: Aminipila terrae (Prokaryotes > Bacteria > Clostridia > Aminipila)
Derived from the reference map by orthology, which does not show that the pathway is active here.
Class: Metabolism > Biosynthesis of other secondary metabolites

Streptomycin is an aminocyclitol-aminoglycoside antibiotic produced by Streptomyces griseus. Streptomycin consists of aminocyclitol (streptidine), 6-deoxyhexose (streptose), and N-methyl-L-glucosamine moieties, which are formed by independent biosynthetic pathways. All of the moieties are derived from D-glucose. The streptidine moiety is synthesized via myo-inositol, which is then oxidized at C-1 and transaminated to give scyllo-inosamine. After phosphorylation, the compound is transamidinated by arginine. The same procedure is repeated at the C-3 position. The streptose moiety is made from D-glucose via a dTDP-glucose pathway. The exact biosynthetic route for the N-methyl-L-glucosamine moiety is unknown, though the biosynthetic gene cluster have been proposed.

dTDP-L-Rha biosynthesis, Glc-1P => dTDP-L-Rha (module M00793, partly present):
Step 1: D-Glucose 1-phosphate => dTDP-glucose. dTTP + D-Glucose 1-phosphate <=> Diphosphate + dTDP-glucose (R02328, EC 2.7.7.24). Catalysed by glucose-1-phosphate thymidylyltransferase: rfbA (Ami3637_06250).
Step 2: dTDP-glucose => dTDP-4-oxo-6-deoxy-D-glucose. dTDP-glucose <=> dTDP-4-oxo-6-deoxy-D-glucose + H2O (R06513, EC 4.2.1.46). Catalysed by dTDP-glucose 4,6-dehydratase: rfbB (Ami3637_06340).
Step 3: dTDP-4-oxo-6-deoxy-D-glucose <=> dTDP-4-dehydro-beta-L-rhamnose (R06514, EC 5.1.3.13). Catalysed by dTDP-4-dehydrorhamnose 3,5-epimerase: rfbC (Ami3637_05715).
Step 4: dTDP-4-dehydro-beta-L-rhamnose => dTDP-L-rhamnose. Reaction R02777. No gene is listed for this step.

Further reactions:
- D-Glucose 1-phosphate <=> D-Glucose 6-phosphate (R08639, EC 5.4.2.2). Catalysed by phosphoglucomutase: Ami3637_06575.
